4-hydroxyphenylacetate degradation in Mannheimia granulomatis

Class: Aromatic compound metabolism. Proteins placed by automatic annotation (unreviewed entries).

Other members. Genes: hpaC (AK33_05090, A0A011LZD9)
